# One carbon pool by folate - Mycolicibacterium vaccae
KEGG pathway mvq00670
Organism: Mycolicibacterium vaccae (Prokaryotes > Bacteria > Actinomycetota > Mycolicibacterium)
Projected from a reference pathway through KEGG orthologs, so not all of it need apply to this organism.
Class: Metabolism > Metabolism of cofactors and vitamins

[C1-unit interconversion, prokaryotes (module M00140, partly present)]
1) Tetrahydrofolate <=> 5,10-Methylenetetrahydrofolate. 5,10-Methylenetetrahydrofolate + Glycine + H2O <=> Tetrahydrofolate + L-Serine (R00945, EC 2.1.2.1). Catalysed by glycine hydroxymethyltransferase: glyA (MYVA_4482).
2) 5,10-Methylenetetrahydrofolate <=> 5,10-Methenyltetrahydrofolate. 5,10-Methylenetetrahydrofolate + NADP+ <=> 5,10-Methenyltetrahydrofolate + NADPH (R01220, EC 1.5.1.5). Catalysed by methylenetetrahydrofolate dehydrogenase (NADP+) / methenyltetrahydrofolate cyclohydrolase: MYVA_1298.
3) 5,10-Methenyltetrahydrofolate <=> 10-Formyltetrahydrofolate. 5,10-Methenyltetrahydrofolate + H2O <=> 10-Formyltetrahydrofolate + H+ (R01655, EC 3.5.4.9). Catalysed by methylenetetrahydrofolate dehydrogenase (NADP+) / methenyltetrahydrofolate cyclohydrolase: MYVA_1298.
4) 10-Formyltetrahydrofolate <=> Tetrahydrofolate. Reaction R00943. No gene is listed for this step.

[Further reactions]
  5-Methyltetrahydrofolate <=> Tetrahydrofolate. 5-Methyltetrahydrofolate + L-Homocysteine <=> Tetrahydrofolate + L-Methionine (R00946, EC 2.1.1.13). Catalysed by 5-methyltetrahydrofolate--homocysteine methyltransferase: metH (MYVA_3398).
  Tetrahydrofolate <=> 5,10-Methylenetetrahydrofolate. [Protein]-S8-aminomethyldihydrolipoyllysine + Tetrahydrofolate <=> Dihydrolipoylprotein + 5,10-Methylenetetrahydrofolate + Ammonia (R04125, EC 2.1.2.10). Catalysed by glycine cleavage system T protein (aminomethyltransferase): gcvT (MYVA_3522), MYVA_1578.
  5,10-Methylenetetrahydrofolate <=> Dihydrofolate. dUMP + 5,10-Methylenetetrahydrofolate <=> Dihydrofolate + dTMP (R02101, EC 2.1.1.45). Catalysed by thymidylate synthase: thyA (MYVA_2257).
  Dihydrofolate <=> Tetrahydrofolate. Tetrahydrofolate + NAD+ <=> Dihydrofolate + NADH + H+ (R00936, EC 1.5.1.3). Catalysed by dihydrofolate reductase: MYVA_2258.
  Dihydrofolate <=> Tetrahydrofolate. Tetrahydrofolate + NADP+ <=> Dihydrofolate + NADPH + H+ (R00939, EC 1.5.1.3). Catalysed by dihydrofolate reductase: MYVA_2258.
  5,10-Methylenetetrahydrofolate <=> Tetrahydrofolate. 5,10-Methylenetetrahydrofolate + dUMP + NADPH + H+ <=> Tetrahydrofolate + dTMP + NADP+ (R06613, EC 2.1.1.148). Catalysed by thymidylate synthase (FAD): thyX (MYVA_2260).
  5,10-Methenyltetrahydrofolate => Folinic acid. Folinic acid <=> 5,10-Methenyltetrahydrofolate + H2O (R02300, EC 2.1.2.10). Catalysed by glycine cleavage system T protein (aminomethyltransferase): gcvT, MYVA_1578.
  Folinic acid => 5,10-Methenyltetrahydrofolate. ATP + Folinic acid + H+ <=> ADP + Orthophosphate + 5,10-Methenyltetrahydrofolate (R02301, EC 6.3.3.2). Catalysed by 5-formyltetrahydrofolate cyclo-ligase: MYVA_4652.
  5,10-Methenyltetrahydrofolate => Tetrahydrofolate. 5'-Phosphoribosylglycinamide + 5,10-Methenyltetrahydrofolate + H2O <=> 5'-Phosphoribosyl-N-formylglycinamide + Tetrahydrofolate (R04326, EC 2.1.2.2). Catalysed by phosphoribosylglycinamide formyltransferase 1: purN (MYVA_4689).
  10-Formyltetrahydrofolate => Tetrahydrofolate. 10-Formyltetrahydrofolate + H2O <=> Formate + Tetrahydrofolate (R00944, EC 3.5.1.10). Catalysed by formyltetrahydrofolate deformylase: purU (MYVA_1843).
  10-Formyltetrahydrofolate => Tetrahydrofolate. L-Methionyl-tRNA + 10-Formyltetrahydrofolate <=> Tetrahydrofolate + N-Formylmethionyl-tRNA (R03940, EC 2.1.2.9). Catalysed by methionyl-tRNA formyltransferase: fmt (MYVA_2588).
  10-Formyltetrahydrofolate <=> Tetrahydrofolate. 10-Formyltetrahydrofolate + 5'-Phosphoribosylglycinamide <=> Tetrahydrofolate + 5'-Phosphoribosyl-N-formylglycinamide (R04325, EC 2.1.2.2). Catalysed by phosphoribosylglycinamide formyltransferase 1: purN.
  10-Formyltetrahydrofolate <=> Tetrahydrofolate. 10-Formyltetrahydrofolate + 1-(5'-Phosphoribosyl)-5-amino-4-imidazolecarboxamide <=> Tetrahydrofolate + 1-(5'-Phosphoribosyl)-5-formamido-4-imidazolecarboxamide (R04560, EC 2.1.2.3). Catalysed by phosphoribosylaminoimidazolecarboxamide formyltransferase / IMP cyclohydrolase: purH (MYVA_4688).
  Folate => Tetrahydrofolate. Tetrahydrofolate + 2 NAD+ <=> Folate + 2 NADH + 2 H+ (R00937, EC 1.5.1.3). Catalysed by dihydrofolate reductase: MYVA_2258.
  Folate => Tetrahydrofolate. Tetrahydrofolate + 2 NADP+ <=> Folate + 2 NADPH + 2 H+ (R00940, EC 1.5.1.3). Catalysed by dihydrofolate reductase: MYVA_2258.
  Folate <=> Dihydrofolate. Dihydrofolate + NAD+ <=> Folate + NADH + H+ (R02235, EC 1.5.1.3). Catalysed by dihydrofolate reductase: MYVA_2258.
  Folate <=> Dihydrofolate. Dihydrofolate + NADP+ <=> Folate + NADPH + H+ (R02236, EC 1.5.1.3). Catalysed by dihydrofolate reductase: MYVA_2258.

[Modules complete in this genome]
  Cysteine biosynthesis, homocysteine + serine => cysteine (M00338)
  Betaine biosynthesis, choline => betaine (M00555)
  Glycine cleavage system (M00621)
